# C5-Branched dibasic acid metabolism - Leuconostoc koreense
KEGG pathway lkn00660
Organism: Leuconostoc koreense (Prokaryotes > Bacteria > Bacilli > Leuconostoc)
The steps and any description are KEGG's general ones. This genome's genes are matched to them by orthology.
Only part of this genome's gene assignments is listed here.
Class: Metabolism > Carbohydrate metabolism

Isoleucine biosynthesis, pyruvate => 2-oxobutanoate (module M00535, partly present)
1. Pyruvate => (R)-2-Methylmalate. Reaction R07399.
2. (R)-2-Methylmalate <=> 2-Methylmaleate. (R)-2-Methylmalate <=> 2-Methylmaleate + H2O (R03896, EC 4.2.1.35). Catalysed by 3-isopropylmalate/(R)-2-methylmalate dehydratase large subunit: leuC (FGL74_04420); 3-isopropylmalate/(R)-2-methylmalate dehydratase small subunit: leuD (FGL74_04415).
3. 2-Methylmaleate <=> D-erythro-3-Methylmalate. 2-Methylmaleate + H2O <=> D-erythro-3-Methylmalate (R03898, EC 4.2.1.35). Catalysed by 3-isopropylmalate/(R)-2-methylmalate dehydratase large subunit: leuC; 3-isopropylmalate/(R)-2-methylmalate dehydratase small subunit: leuD.
4. D-erythro-3-Methylmalate <=> 2-Oxobutanoate. 2-Oxobutanoate + CO2 + NADH + H+ <=> D-erythro-3-Methylmalate + NAD+ (R00994, EC 1.1.1.85). Catalysed by 3-isopropylmalate dehydrogenase: leuB (FGL74_04425).

Further reactions
Pyruvate => (S)-2-Acetolactate. (S)-2-Acetolactate + CO2 <=> 2 Pyruvate (R00226, EC 2.2.1.6). Catalysed by acetolactate synthase I/II/III large subunit: alsS (FGL74_07110).
(S)-2-Acetolactate => (R)-Acetoin. (S)-2-Acetolactate <=> (R)-Acetoin + CO2 (R02948, EC 4.1.1.5). Catalysed by acetolactate decarboxylase: budA (FGL74_07250).
